Tetrahydrofolate interconversion in Leptospira bandrabouensis

Class: One-carbon metabolism. Proteins placed by automatic annotation (unreviewed entries).

Member: glycine hydroxymethyltransferase (EC 2.1.2.1). Genes: glyA (EHR08_19085, A0A6H3NQT3)
  (6R)-5,10-methylene-5,6,7,8-tetrahydrofolate + glycine + H2O = (6S)-5,6,7,8-tetrahydrofolate + L-serine [RHEA:15481]
Member: methylenetetrahydrofolate reductase (NADH) (EC 1.5.1.54); methylenetetrahydrofolate reductase [NAD(P)H] (EC 1.5.1.20). Genes: metF (EHR08_05370, A0A6H3NW31)
  (6S)-5-methyl-5,6,7,8-tetrahydrofolate + NAD(+) = (6R)-5,10-methylene-5,6,7,8-tetrahydrofolate + NADH + H(+) [RHEA:19821]
Member: methylenetetrahydrofolate dehydrogenase (NADP(+)) (EC 1.5.1.5); methenyltetrahydrofolate cyclohydrolase (EC 3.5.4.9). Genes: folD (EHR08_14270, A0A6H3NRD2)
  (6R)-5,10-methylene-5,6,7,8-tetrahydrofolate + NADP(+) = (6R)-5,10-methenyltetrahydrofolate + NADPH [RHEA:22812]
  (6R)-5,10-methenyltetrahydrofolate + H2O = (6R)-10-formyltetrahydrofolate + H(+) [RHEA:23700]
Other members. Genes: EHR08_17270 (A0A6H3NRZ7)
